DUMP biosynthesis in Mucilaginibacter gossypii

Class: Pyrimidine metabolism. Proteins placed by automatic annotation (unreviewed entries).

Sub-pathway: dUMP from dCTP (dUTP route)
Step 2 of 2: dUTP diphosphatase (EC 3.6.1.23). Genes: dut (SAMN05192573_11944, A0A1G8JU54)
  dUTP + H2O = dUMP + diphosphate + H(+) [RHEA:10248]
